A KEGG organism pathway
Organism: Comamonas sediminis (Prokaryotes > Bacteria > Betaproteobacteria > Comamonas)
The steps and any description are KEGG's general ones. This genome's genes are matched to them by orthology.

Genes
* nth (ACQYWY_08720): (GenBank) endonuclease III [K10773; EC 3.2.2.-, 4.2.99.18]
* ACQYWY_13070: uracil-DNA glycosylase [K03648; EC 3.2.2.27]
* mutY (ACQYWY_10910): (GenBank) A/G-specific adenine glycosylase [K03575; EC 3.2.2.31]
* mutM (ACQYWY_10915): (GenBank) bifunctional DNA-formamidopyrimidine glycosylase/DNA-(apurinic or apyrimidinic site) lyase [K10563; EC 3.2.2.23, 4.2.99.18]
* ACQYWY_00325: DNA-3-methyladenine glycosylase family protein [K01247; EC 3.2.2.21]
* ACQYWY_22265: DNA-3-methyladenine glycosylase 2 [K01247; EC 3.2.2.21]
* ACQYWY_14600: DNA-3-methyladenine glycosylase I [K01246; EC 3.2.2.20]
* ACQYWY_03505: TIGR03915 family putative DNA repair protein [K21929; EC 3.2.2.27]
* ACQYWY_17605: uracil-DNA glycosylase family protein [K21929; EC 3.2.2.27]
* xth (ACQYWY_01670): (GenBank) exodeoxyribonuclease III [K01142; EC 3.1.11.2]
* ACQYWY_14615: exodeoxyribonuclease III [K01142; EC 3.1.11.2]
* polA (ACQYWY_10335): (GenBank) DNA polymerase I [K02335; EC 2.7.7.7]
* recJ (ACQYWY_09350): (GenBank) single-stranded-DNA-specific exonuclease RecJ [K07462; EC 3.1.-.-]
* ligA (ACQYWY_03705): (GenBank) NAD-dependent DNA ligase LigA [K01972; EC 6.5.1.2]

Name of this pathway: Base excision repair - Comamonas sediminis
KEGG pathway csen03410
Class: Genetic Information Processing > Replication and repair
